photosynthesis light reactions

Organism: Eutrema salsugineum
Source: EsalsugineumCyc enzyme list, placed on PMN pathways by enzyme name (computationally predicted pathway/genome database)

Reactions in order:
1. hν [cytosol] + 2 plastoquinone + 4 H+ [out] + 2 H2O [in] => 2 plastoquinol + 4 H+ [in] + dioxygen [in] (EC 1.10.3.9; PSII-RXN)
   enzyme: photosystem II, encoded by THHALV10016643M.G, THHALV10017409M.G, THHALV10003467M.G, THHALV10019042M.G, THHALV10002847M.G, THHALV10019165M.G, THHALV10000289M.G, THHALV10028093M.G, THHALV10014231M.G, THHALV10001821M.G, THHALV10004563M.G, THHALV10009104M.G, THHALV10026172M.G, THHALV10025982M.G, THHALV10006177M.G, THHALV10019004M.G, THHALV10002124M.G, THHALV10011718M.G, THHALV10017096M.G, THHALV10012367M.G, THHALV10011056M.G, THHALV10023930M.G, THHALV10002862M.G, THHALV10019189M.G
2. a plastoquinol + 2 oxidized plastocyanin [in] + 2 H+ [out] => a plastoquinone + 4 H+ [in] + 2 reduced plastocyanin [in] (EC 7.1.1.6; PLASTOQUINOL--PLASTOCYANIN-REDUCTASE-RXN)
   enzyme: plastoquinol-plastocyanin reductase, encoded by THHALV10028941M.G, THHALV10011116M.G, THHALV10022514M.G, THHALV10026888M.G
3. hν [cytosol] + a reduced plastocyanin [in] + an oxidized ferredoxin [iron-sulfur] cluster [out] => an oxidized plastocyanin [in] + a reduced ferredoxin [iron-sulfur] cluster [out] (EC 1.97.1.12; RXN-15479)
   enzyme: photosystem I, encoded by THHALV10008731M.G, THHALV10026195M.G, THHALV10029178M.G, THHALV10026332M.G, THHALV10009090M.G, THHALV10021715M.G, THHALV10011835M.G, THHALV10005005M.G, THHALV10001663M.G, THHALV10002106M.G, THHALV10011033M.G, THHALV10009047M.G, THHALV10022971M.G
4. NADP+ [out] + H+ [out] + 2 reduced ferredoxin [iron-sulfur] cluster [out] <=> 2 oxidized ferredoxin [iron-sulfur] cluster [out] + NADPH [out] (EC 1.18.1.2; 1.18.1.2-RXN)
   enzyme: ferredoxin-NADP+ reductase, encoded by THHALV10028734M.G, THHALV10007988M.G, THHALV10004465M.G, THHALV10007919M.G

Genes (45): THHALV10016643M.G, THHALV10017409M.G, THHALV10003467M.G, THHALV10019042M.G, THHALV10002847M.G, THHALV10019165M.G, THHALV10000289M.G, THHALV10028093M.G, THHALV10014231M.G, THHALV10001821M.G, THHALV10004563M.G, THHALV10009104M.G, THHALV10026172M.G, THHALV10025982M.G, THHALV10006177M.G, THHALV10019004M.G, THHALV10002124M.G, THHALV10011718M.G, THHALV10017096M.G, THHALV10012367M.G, THHALV10011056M.G, THHALV10023930M.G, THHALV10002862M.G, THHALV10019189M.G, THHALV10028941M.G, THHALV10011116M.G, THHALV10022514M.G, THHALV10026888M.G, THHALV10008731M.G, THHALV10026195M.G, THHALV10029178M.G, THHALV10026332M.G, THHALV10009090M.G, THHALV10021715M.G, THHALV10011835M.G, THHALV10005005M.G, THHALV10001663M.G, THHALV10002106M.G, THHALV10011033M.G, THHALV10009047M.G, THHALV10022971M.G, THHALV10028734M.G, THHALV10007988M.G, THHALV10004465M.G, THHALV10007919M.G

Identifier: PWY-101
Pathway class: Electron Transfer Chains; Photosynthesis
Part of: oxygenic photosynthesis
Expected taxonomic range: Cyanobacteriota; Dictyochophyceae; Glaucocystophyceae; Chlorarachniophyceae; Raphidophyceae; Eustigmatophyceae; Dinophyceae; Chromerida; Bacillariophyta; Cryptophyta; Haptophyceae; Xanthophyceae; Chlorophyta; Euglenozoa; Rhodophyta; Phaeophyceae; Chrysophyceae; Bacteria; Viridiplantae
Evidence in the reference record: experimental

Summary (from the reference record of this pathway):
Photosynthesis is composed of two processes, the light reactions and the dark reactions. The light reactions take place in the two photosystems - photosystem I and photosystem II, where light energy is harvested and is used to power the transfer of electrons from water, via a series of electron donors and acceptors, to the final acceptor NADP+, which is reduced to NADPH. The NADPH generated by the light reactions is used for sugar synthesis in the dark reactions. The light reactions also generate a proton motive force across the thylakoid membrane, and the proton gradient is used to synthesize ATP. There are two general chemical reactions involved in the light reactions: water oxidation in photosystem II, and NADP reduction in photosystem I. Both of the photosystems are large multiprotein complexes contained within the thylakoid membranes of all types of plants, algae and cyanobacteria, and both photosystems capture the light by means of large antennae systems, consisting of chlorophylls and carotenoids. Photosystem II (PSII) utilizes solar energy for splitting water molecules, and transfers the electrons obtained from the water molecule via an electron transfer chain that ends with a plastoquinone. The excitation of the photosystem II reaction center (RC) via light absorption by chlorophylls in the antenna drives the transfer of a very high potential electron from the cluster of four chlorophylls bound to the D1- and D2-proteins (known as P680) to a pheophytin acceptor, resulting in a P680* radical. The radical transfers the electron to a firmly bound a plastoquinone (PQ) called QA, which transfers it to a second, not firmly bound PQ, called QB. When QB is fully reduced and protonated to PLASTOQUINOL-1 (PQH2) form, it diffuses from the QB-binding site into the lipid matrix of the membrane (for more information see photosystem II). The path between the two photosystems is not direct. The QB plastoquinone first transfers the electrons to a third complex, the plastoquinol--plastocyanin reductase (better known as the cytochrome b6f complex monomer), where the electrons are transferred to the protein plastocyanin. Finally plastocyanin travels to photosystem I, and delivers the electrons to one of its components, P700, which is located on the inside of the thylakoids (the lumen). photosystem I (PS I) catalyzes the light driven electron transfer from plastocyanin to a ferredoxin, which is on the stromal side of the membrane. As in photosystem II, photosystem I performs both light capturing and electron transfer. The light capturing is performed by the large antenna system that consists of 90 antenna chlorophylls and 22 carotenoids. The electron transport chain consists of six chlorophylls, two phylloquinones and three [4Fe-4S] iron-sulfur clusters. The electron transfer chain of PS I starts with P700, a heterodimer of a chlorophyll a and a chlorophyll a' (the C13 epimer of chlorophyll a). As in photosystem II, a high energy electron is removed from P700 after excitation by light, and that electron is transferred through the system. The role of the electron delivered from photosystem II by plastocyanin is to re-reduce P700. From P700 the electron is transferred stepwise to A (a chlorophyll a molecule), A0 (another chlorophyll a molecule), A1 (a phylloquinone molecule) and then through three 4Fe4S clusters, named FX, FA and FB. From the terminal 4Fe4S cluster, FB, the electron is transferred to the 2Fe2S cluster of a ferredoxin, which leaves photosystem I and transfers the electron to the ferredoxin-NADP oxidoreductase (EC 1.18.1.2), where NADP+ is finally reduced to NADPH. Under conditions of iron limitation, a flavodoxin may replace the ferredoxin [PMID 15977059]. Cyanobacterial PS I can exist in both trimeric and monomeric forms. The trimeric form has been shown to be the prominent oligomeric state at low light intensity. The monomeric unit of PSI from Synechococcus elongatus consists of 12 protein subunits, to which 127 cofactors are non-covalently bound. Some components of photosystem I and photosystem II in plants are different from those in photosynthetic microbes.
